Organism: Algicella marina. Proteins placed by automatic annotation (unreviewed entries).

Member: acyl phosphate:glycerol-3-phosphate acyltransferase (EC 2.3.1.275). Genes: plsY (GO499_19245, A0A6P1T6Q2)
  an acyl phosphate + sn-glycerol 3-phosphate = a 1-acyl-sn-glycero-3-phosphate + phosphate [RHEA:34075]
Member: phosphate acyltransferase (EC 2.3.1.274). Genes: plsX (GO499_03230, A0A6P1SXR6)
  a fatty acyl-[ACP] + phosphate = an acyl phosphate + holo-[ACP] [RHEA:42292]

Pathway: phospholipid metabolism (lipid metabolism) in Algicella marina.
